# Butanoate metabolism - Thermococcus piezophilus
KEGG pathway tpie00650
Organism: Thermococcus piezophilus (Prokaryotes > Archaea > Methanobacteriota > Thermococcus)
The steps and any description are KEGG's general ones. This genome's genes are matched to them by orthology.
Class: Metabolism > Carbohydrate metabolism

Reactions:
Acetyl-CoA <=> Acetoacetyl-CoA. 2 Acetyl-CoA <=> CoA + Acetoacetyl-CoA (R00238, EC 2.3.1.9). Catalysed by acetyl-CoA C-acetyltransferase: A7C91_02130.
Acetoacetyl-CoA + Acetyl-CoA => (S)-3-Hydroxy-3-methylglutaryl-CoA. (S)-3-Hydroxy-3-methylglutaryl-CoA + CoA <=> Acetyl-CoA + H2O + Acetoacetyl-CoA (R01978, EC 2.3.3.10). Catalysed by hydroxymethylglutaryl-CoA synthase: A7C91_02125.
4-Aminobutanoate <=> Succinate semialdehyde. 4-Aminobutanoate + 2-Oxoglutarate <=> Succinate semialdehyde + L-Glutamate (R01648, EC 2.6.1.19). Catalysed by 4-aminobutyrate aminotransferase: A7C91_04125.
Pyruvate => (S)-2-Acetolactate. (S)-2-Acetolactate + CO2 <=> 2 Pyruvate (R00226, EC 2.2.1.6). Catalysed by acetolactate synthase I/III small subunit: A7C91_02245.
Pyruvate => Acetyl-CoA. 2 Reduced ferredoxin + Acetyl-CoA + CO2 + 2 H+ <=> 2 Oxidized ferredoxin + Pyruvate + CoA (R01196, EC 1.2.7.1, 1.2.7.11). Catalysed by pyruvate ferredoxin oxidoreductase alpha subunit: porA (A7C91_04885); pyruvate ferredoxin oxidoreductase beta subunit: A7C91_04880; pyruvate ferredoxin oxidoreductase delta subunit: porD (A7C91_04890); 2-oxoglutarate/2-oxoacid ferredoxin oxidoreductase subunit alpha: A7C91_08935, A7C91_08950, A7C91_10485; 2-oxoglutarate/2-oxoacid ferredoxin oxidoreductase subunit beta: A7C91_08930, A7C91_08945, A7C91_10490; 2-oxoisovalerate/pyruvate ferredoxin oxidoreductase gamma subunit: A7C91_04910.
Maleic acid <=> Fumarate (R01087, EC 5.2.1.1). Catalysed by maleate isomerase: A7C91_00640.
Glutaconyl-1-CoA => Crotonoyl-CoA. Glutaconyl-1-CoA <=> Crotonoyl-CoA + CO2 (R03028, EC 1.3.8.6, 7.2.4.5). Catalysed by carboxybiotin decarboxylase: A7C91_06125; glutaconyl-CoA/methylmalonyl-CoA decarboxylase subunit gamma: A7C91_06130; glutaconyl-CoA/methylmalonyl-CoA decarboxylase subunit delta: A7C91_06135.
